MapMan bin: RNA biosynthesis > RNA polymerase II-dependent transcription > RNA polymerase-II phosphorylation/dephosphorylation > group-I phosphatase
Species: Zostera marina
Database: MapMan bin assignment (PLAZA 5.0)
Identifier: 15.3.2.2
Parent bin: RNA biosynthesis > RNA polymerase II-dependent transcription > RNA polymerase-II phosphorylation/dephosphorylation

Genes assigned to this bin (2):
- Zosma03g28450
- Zosma06g27640
